Organism: Thiorhodococcus drewsii AZ1. Proteins placed by automatic annotation (unreviewed entries).

Sub-pathway: thiamine phosphate from 4-amino-2-methyl-5-diphosphomethylpyrimidine and 4-methyl-5-(2-phosphoethyl)-thiazole
Step 1 of 1: thiamine phosphate synthase (EC 2.5.1.3). Genes: thiE (ThidrDRAFT_4430, G2E816)
  4-methyl-5-(2-phosphooxyethyl)-thiazole + 4-amino-2-methyl-5-(diphosphooxymethyl)pyrimidine + H(+) = thiamine phosphate + diphosphate [RHEA:22328]
  2-(2-carboxy-4-methylthiazol-5-yl)ethyl phosphate + 4-amino-2-methyl-5-(diphosphooxymethyl)pyrimidine + 2 H(+) = thiamine phosphate + CO2 + diphosphate [RHEA:47848]
  2-[(2R,5Z)-2-carboxy-4-methylthiazol-5(2H)-ylidene]ethyl phosphate + 4-amino-2-methyl-5-(diphosphooxymethyl)pyrimidine + 2 H(+) = thiamine phosphate + CO2 + diphosphate [RHEA:47844]

Sub-pathway: thiamine diphosphate from thiamine phosphate
Step 1 of 1: thiamine-phosphate kinase (EC 2.7.4.16). Genes: thiL (ThidrDRAFT_3904, G2E6J1)
  thiamine phosphate + ATP = thiamine diphosphate + ADP [RHEA:15913]

Not placed at a step:
Member: phosphomethylpyrimidine synthase (EC 4.1.99.17). Genes: thiC (ThidrDRAFT_0212, G2DVP2)
  5-amino-1-(5-phospho-beta-D-ribosyl)imidazole + S-adenosyl-L-methionine = 4-amino-2-methyl-5-(phosphooxymethyl)pyrimidine + CO + 5'-deoxyadenosine + formate + L-methionine + 3 H(+) [RHEA:24840]
Member: thiazole synthase (EC 2.8.1.10). Genes: thiG (ThidrDRAFT_3443, G2E580)
  [ThiS sulfur-carrier protein]-C-terminal-Gly-aminoethanethioate + 2-iminoacetate + 1-deoxy-D-xylulose 5-phosphate = [ThiS sulfur-carrier protein]-C-terminal Gly-Gly + 2-[(2R,5Z)-2-carboxy-4-methylthiazol-5(2H)-ylidene]ethyl phosphate + 2 H2O + H(+) [RHEA:26297]
Other members. Genes: ThidrDRAFT_2978 (G2E3W5), ThidrDRAFT_4429 (G2E815)

Pathway: thiamine diphosphate biosynthesis (cofactor biosynthesis) in Thiorhodococcus drewsii AZ1.
